MapMan bin: Coenzyme metabolism > prenylquinone biosynthesis > ubiquinone biosynthesis > accessory protein activities > accessory protein (COQ4)
Species: Chenopodium quinoa
Database: MapMan bin assignment (MapMan store resource 546)
Identifier: 7.8.3.5.1
Parent bin: Coenzyme metabolism > prenylquinone biosynthesis > ubiquinone biosynthesis > accessory protein activities

Genes assigned to this bin (3):
- aur62003087-ra
- aur62007904-ra
- aur62019674-ra
